One subsystem of Gut microbiome atlas model msp_0439, a genome-scale metabolic model of unclassified Alistipes (metagenomic species pangenome msp_0439): 4 reactions.
The model file names no subsystems; reactions are grouped by the subsystem or pathway that their identifiers have in BiGG, VMH, KEGG or MetaCyc, so a group may be only a fragment of its pathway.

reaction | equation | compartment | EC | gene rule | PMID
Taurocholate amidohydrolase | H2O + Taurocholate <-> Taurine + Cholate | cytosol | 3.5.1.24 | - | -
chenodeoxycholoyltaurine amidohydrolase | H2O + Taurochenodeoxycholate <-> Taurine + Chenodiol | cytosol | 3.5.1.24, 3.5.1.74 | - | -
Glycochenodeoxycholate amidohydrolase | H2O + Glycochenodeoxycholate <-> Glycine + Chenodiol | cytosol | 3.5.1.24 | - | -
Glycocholate amidohydrolase | H2O + Glycocholate <-> Glycine + Cholate | cytosol | 3.5.1.24 | - | -

Subsystem: Primary bile acid biosynthesis